Organism: Actinidia chinensis
Source: MapMan bin assignment (PLAZA 5.0)

Genes assigned to this bin (2):
- Actinidia16360
- Actinidia06945

MapMan bin: Chromatin organisation > nucleosome remodeling > CHD chromatin remodeling activities > CHD1-type chromatin remodeling factor (CHR5)
Identifier: 12.4.7.1
Parent bin: Chromatin organisation > nucleosome remodeling > CHD chromatin remodeling activities
